Organism: Durio zibethinus. Proteins placed by automatic annotation (unreviewed entries).

Sub-pathway: pyridoxal 5'-phosphate from pyridoxamine 5'-phosphate
Step 1 of 1: NAD(P)H-hydrate epimerase (EC 5.1.99.6). Genes: LOC111312433 (A0A6P6AU35)
  (6R)-NADHX = (6S)-NADHX [RHEA:32215]
  (6R)-NADPHX = (6S)-NADPHX [RHEA:32227]
Step 1 of 1: NAD(P)H-hydrate epimerase (EC 5.1.99.6). Genes: LOC111312433 (A0A6P6AU33)
  (6R)-NADPHX = (6S)-NADPHX [RHEA:32227]
  (6R)-NADHX = (6S)-NADHX [RHEA:32215]

Not placed at a step:
Other members. Genes: LOC111313963 (A0A6P6B095)

Pathway: pyridoxal 5'-phosphate salvage (cofactor metabolism) in Durio zibethinus.
